MapMan bin: Cell cycle organisation > mitosis and meiosis > meiotic recombination > meiotic double strand break processing
Species: Secale cereale
Database: MapMan bin assignment (PLAZA 5.0)
Identifier: 13.3.5.3
Parent bin: Cell cycle organisation > mitosis and meiosis > meiotic recombination
Child terms with annotated genes: Cell cycle organisation > mitosis and meiosis > meiotic recombination > meiotic double strand break processing > MRE11-RAD50-NBS1 (MRN) complex (3); Cell cycle organisation > mitosis and meiosis > meiotic recombination > meiotic double strand break processing > regulatory protein for RAD50 nuclear import (PHS1) (2); Cell cycle organisation > mitosis and meiosis > meiotic recombination > meiotic double strand break processing > ssDNA endonuclease (COM1/SAE2) (3)

Cell cycle organisation > mitosis and meiosis > meiotic recombination > meiotic double strand break processing > MRE11-RAD50-NBS1 (MRN) complex (3):
GWHGASIY011646, GWHGASIY024784, GWHGASIY038900

Cell cycle organisation > mitosis and meiosis > meiotic recombination > meiotic double strand break processing > regulatory protein for RAD50 nuclear import (PHS1) (2):
- GWHGASIY020284
- GWHGASIY020460

Cell cycle organisation > mitosis and meiosis > meiotic recombination > meiotic double strand break processing > ssDNA endonuclease (COM1/SAE2) (3):
- GWHGASIY014001
- GWHGASIY014002
- GWHGASIY014005
